detoxification of reactive carbonyls in chloroplasts

Organism: Fragaria vesca subsp. Vesca
Source: Fvesca_vescaCyc enzyme list, placed on PMN pathways by enzyme name (computationally predicted pathway/genome database)

Identifier: PWY-6786
Synonyms: detoxification of small reactive electrophile species in chloroplasts
Pathway class: Metabolic Clusters; Detoxification
Linked pathways: (Z)-3-hexanal -> lipid peroxidation; (E)-2-pentenal -> lipid peroxidation; pent-1-en-3-one -> lipid peroxidation; (E)-2-hexenal -> lipd peroxidation; trans-4-hexen-3-one -> lipid peroxidation; but-1-en-3-one -> lipid peroxidation; (Z)-but-2-enal -> lipid peroxidation; acrolein -> lipid peroxidation
Evidence in the reference record: author statement, experimental
References: PMID 21169366, 19616008

Summary (from the reference record of this pathway):
General Background Oxidative stress in plants often occurs in response to biotic and abiotic stresses. The reactive oxygen species that form under oxidative stress can damage numerous biomolecules, including proteins and lipids. The chloroplast, an organelle often subject to oxidative stress, contains a high proportion of linolenic and linoleic acids in its membrane. When these prevalent fatty acids undergo lipid peroxidation, a variety of short-chain carbonyls may be formed. A subset of these, α,β-unsaturated carbonyls, such as acrolein are known to cause damage to cells and tissues. In chloroplasts, this damage can threaten to disrupt to vital process of photosynthesis [PMID 18538576, 19578873, 12694595]. Therefore, several mechnisms for detoxifying these reactive carbonyl compounds are present in chloroplasts [PMID 21169366]. Glutathione-S-transferase (GST)-based modification of toxic compounds is one robust system that is supported by high levels of glutathione in the chloroplast. But, there is evidence that compounds such as acrolein reduce the rate of photosynthesis when glutathione needed for detoxification in not available to allow the function of several Calvin cycle enzymes [PMID 19578873]. The NADPH-dependent set of reactions depicted in this metabolic cluster provide another means for reducing the toxicity of reactive eletrophilic carbonyl compounds in the chloroplast [PMID 21169366, 19616008]. Similar pathways for detoxification are likely to exist in the mitochondria and cytosol, but, they will be carried out by a set of related enzymes present in those compartments [PMID 21169366]. About This Pathway Two different type of enzymatic activities that can be used to minimize the threat posed by reactive carbonyl compounds are shown in this metabolic cluster. AOR acts to reduce the the unsaturated bond on α,β-unsaturated carbonyls, leading to the production of saturated ketones and aldehydes. Although the action of this enzyme is important, it cannot detoxify the whole assortment of reactive carbonyl compounds on its own. First, it does not show strong activity against α,β-unsaturated carbonyls that have more than 5 carbons. Second, the saturated aldehydes produced by AOR can also be dangerous to the plant. Therefore, additional enzymes with over-lapping substrate specificities, namely, a chloroplastic aldo-keto reductase and chloroplastic aldehyde reductase contribute to the protection of this organelle by reducing the carbonyl groups on toxic compounds to yield the corresponding alcohols [PMID 21169366, 19616008].

Reaction steps:
1. acrolein + NADPH + H+ <=> allyl alcohol + NADP+ (EC 1.1.1.54; ALLYL-ALCOHOL-DEHYDROGENASE-RXN)
   enzyme: acrolein aldehyde reductase, encoded by FvH4_4g36371, FvH4_6g12990, FvH4_6g13012, FvH4_6g13020, FvH4_6g13021, FvH4_6g13030
2. acrolein + NADPH + H+ => 1-propanal + NADP+ (EC 1.3.1; RXN-12281)
   enzyme: acrolein reductase, encoded by FvH4_6g30490
3. H+ + methylglyoxal + NADPH => hydroxyacetone + NADP+ (EC 1.1.1.21; RXN0-4281)
   enzyme: methylglyoxal reductase, encoded by FvH4_6g51450, FvH4_4g13260, FvH4_4g36371, FvH4_5g01930, FvH4_6g05651, FvH4_6g05660, FvH4_6g12990, FvH4_6g13012, FvH4_6g13020, FvH4_6g13021, FvH4_6g13030
4. (Z)-3-hexanal + NADPH + H+ => (Z)-hex-3-en-ol + NADP+ (EC 1.1.1; RXN-12300)
   enzyme: cis-3-hexenal reducatase, encoded by FvH4_6g51450, FvH4_4g13260, FvH4_6g05651, FvH4_6g05660
5. (E)-2-hexenal + NADPH + H+ => (E)-2-hexenol + NADP+ (EC 1.1.1.2; RXN-12299)
   enzyme: trans-2-hexenal reductase, encoded by FvH4_6g51450, FvH4_4g13260, FvH4_4g36371, FvH4_5g01930, FvH4_6g05651, FvH4_6g05660, FvH4_6g12990, FvH4_6g13012, FvH4_6g13020, FvH4_6g13021, FvH4_6g13030
6. (E)-2-pentenal + NADPH + H+ => (E)-2-pentenol + NADP+ (EC 1.1.1; RXN-12297)
   enzyme: trans-2-pentenal reductase, encoded by FvH4_6g51450, FvH4_4g13260, FvH4_4g36371, FvH4_5g01930, FvH4_6g05651, FvH4_6g05660, FvH4_6g12990, FvH4_6g13012, FvH4_6g13020, FvH4_6g13021, FvH4_6g13030
7. trans-4-hexen-3-one + NADPH + H+ => hexan-3-one + NADP+ (EC 1.3.1; RXN-12296)
   enzyme: trans-4-hexen-3-one reductase, encoded by FvH4_6g30490
8. pent-1-en-3-one + NADPH + H+ => 1-pentan-3-one + NADP+ (EC 1.3.1; RXN-12295)
   enzyme: 1-penten-3-one reductase, encoded by FvH4_6g30490
9. but-1-en-3-one + NADPH + H+ => butan-2-one + NADP+ (EC 1.3.1; RXN-12293)
   enzyme: but-1-en-3-one reductase, encoded by FvH4_6g30490
10. (Z)-but-2-enal + NADPH + H+ => 1-butanal + NADP+ (EC 1.3.1; RXN-12292)
   enzyme: crotonaldehyde redutase, encoded by FvH4_6g30490

Genes (12): FvH4_4g36371, FvH4_6g12990, FvH4_6g13012, FvH4_6g13020, FvH4_6g13021, FvH4_6g13030, FvH4_6g30490, FvH4_6g51450, FvH4_4g13260, FvH4_5g01930, FvH4_6g05651, FvH4_6g05660
